Organism: Lactuca sativa
Source: MapMan bin assignment (PLAZA 5.0)

Genes assigned to this bin (1):
- Lsat_1_v5_gn_3_25780

MapMan bin: RNA processing > organelle machinery > RNA modification > C-to-U RNA editing > PPR-type RNA editing factor activities > RNA editing factor (CRR22)
Identifier: 16.11.3.3.4.45
Parent bin: RNA processing > organelle machinery > RNA modification > C-to-U RNA editing > PPR-type RNA editing factor activities
